Gluconeogenesis in Segatella copri DSM 18205

Genome GCF_020735445.1 (Bacteroidota); 3 of 6 orthologous groups present.

- PpsA, Phosphoenolpyruvate synthase/pyruvate phosphate dikinase (COG0574; EC 2.7.9.1;EC 2.7.9.2): LK433_RS00350 (WP_040553600.1, 1013 aa), LK433_RS11560 (WP_006847010.1, 906 aa)
- PckA, Phosphoenolpyruvate carboxykinase, ATP-dependent (COG1866; EC 4.1.1.49): LK433_RS02805 (WP_006848106.1, 533 aa)
- FbpC, Fructose-1,6-bisphosphatase (COG3855; EC 3.1.3.11): LK433_RS08740 (WP_040553707.1, 662 aa)
Not found in this genome: PckG (COG1274), Fbp (COG0158), SuhB (COG0483)
